Pathway: Butanoate metabolism - Oncorhynchus kisutch (coho salmon)
KEGG pathway oki00650
Organism: Oncorhynchus kisutch (coho salmon) (Eukaryotes > Animals > Fishes > other Teleostei)
The steps and any description are KEGG's general ones. This genome's genes are matched to them by orthology.
Class: Metabolism > Carbohydrate metabolism

GABA (gamma-Aminobutyrate) shunt (module M00027, complete in this genome):
(1) L-Glutamate => 4-Aminobutanoate. L-Glutamate <=> 4-Aminobutanoate + CO2 (R00261, EC 4.1.1.15). Catalysed by glutamate decarboxylase: gad1a (109866579), 109871004, 109872213, 109874694, 109874695, 109875419, gad2 (109899408).
(2) 4-Aminobutanoate <=> Succinate semialdehyde. 4-Aminobutanoate + 2-Oxoglutarate <=> Succinate semialdehyde + L-Glutamate (R01648, EC 2.6.1.19). Catalysed by 4-aminobutyrate aminotransferase / (S)-3-amino-2-methylpropionate transaminase: 109876510, 116359922, 116362115, 116375800.
(3) Succinate semialdehyde => Succinate. Succinate semialdehyde + NAD+ + H2O <=> Succinate + NADH + H+ (R00713, EC 1.2.1.24). Catalysed by succinate-semialdehyde dehydrogenase: aldh5a1 (109901965), 109908140.

Ketone body biosynthesis, acetyl-CoA => acetoacetate/3-hydroxybutyrate/acetone (module M00088, partly present):
(1) Acetyl-CoA <=> Acetoacetyl-CoA. 2 Acetyl-CoA <=> CoA + Acetoacetyl-CoA (R00238, EC 2.3.1.9). Catalysed by acetyl-CoA C-acetyltransferase: acat2 (109866314), acat1 (109872993).
(2) Acetoacetyl-CoA + Acetyl-CoA => (S)-3-Hydroxy-3-methylglutaryl-CoA. (S)-3-Hydroxy-3-methylglutaryl-CoA + CoA <=> Acetyl-CoA + H2O + Acetoacetyl-CoA (R01978, EC 2.3.3.10). Catalysed by hydroxymethylglutaryl-CoA synthase: hmgcs1 (109868379).
(3) (S)-3-Hydroxy-3-methylglutaryl-CoA => Acetoacetate + Acetyl-CoA. (S)-3-Hydroxy-3-methylglutaryl-CoA <=> Acetyl-CoA + Acetoacetate (R01360, EC 4.1.3.4). Catalysed by hydroxymethylglutaryl-CoA lyase: hmgcll1 (109870369), 109894591, 109899863, 109903957.
(4) Acetoacetate <=> (R)-3-Hydroxybutanoate. (R)-3-Hydroxybutanoate + NAD+ <=> Acetoacetate + NADH + H+ (R01361, EC 1.1.1.30). Catalysed by 3-hydroxybutyrate dehydrogenase: bdh1 (109877914).
(5) From the product of step 3: Acetoacetate => Acetone. Reaction R01366. No gene is listed for this step.

Further reactions:
Acetoacetate <=> Acetoacetyl-CoA. Succinyl-CoA + Acetoacetate <=> Succinate + Acetoacetyl-CoA (R00410, EC 2.8.3.5). Catalysed by 3-oxoacid CoA-transferase: 109873606, oxct1a (109883239), 109896163.
Acetoacetate => Acetoacetyl-CoA. ATP + Acetoacetate + CoA <=> AMP + Diphosphate + Acetoacetyl-CoA (R01357, EC 6.2.1.16). Catalysed by acetoacetyl-CoA synthetase: aacs (109875108).
Butanoyl-CoA => Crotonoyl-CoA. Butanoyl-CoA + FAD <=> FADH2 + Crotonoyl-CoA (R01175, EC 1.3.8.1). Catalysed by butyryl-CoA dehydrogenase: 109874413, acads (109881232).
Butanoic acid => Butanoyl-CoA. ATP + Butanoic acid + CoA <=> AMP + Diphosphate + Butanoyl-CoA (R01176, EC 6.2.1.2). Catalysed by medium-chain acyl-CoA synthetase: acsm3 (109881506).
Crotonoyl-CoA <=> (S)-3-Hydroxybutanoyl-CoA. (S)-3-Hydroxybutanoyl-CoA <=> Crotonoyl-CoA + H2O (R03026, EC 4.2.1.17). Catalysed by enoyl-CoA hydratase: echs1 (109889724); enoyl-CoA hydratase / 3-hydroxyacyl-CoA dehydrogenase / 3,2-trans-enoyl-CoA isomerase: ehhadh (109882746); enoyl-CoA hydratase / long-chain 3-hydroxyacyl-CoA dehydrogenase: hadhab (109894276), 109904291.
(S)-3-Hydroxybutanoyl-CoA <=> Acetoacetyl-CoA. (S)-3-Hydroxybutanoyl-CoA + NAD+ <=> Acetoacetyl-CoA + NADH + H+ (R01975, EC 1.1.1.35). Catalysed by 3-hydroxyacyl-CoA dehydrogenase: hadh (109876661), 116363890; enoyl-CoA hydratase / 3-hydroxyacyl-CoA dehydrogenase / 3,2-trans-enoyl-CoA isomerase: ehhadh.
2-Oxoglutarate => 2-Hydroxyglutarate. 2-Hydroxyglutarate + FAD <=> 2-Oxoglutarate + FADH2 (R03534, EC 1.1.99.2). Catalysed by 2-hydroxyglutarate dehydrogenase: l2hgdh (109894633).

Compounds on the reference map, across all species:
Pyruvate; Acetyl-CoA; L-Glutamate; 2-Oxoglutarate; Succinate; Succinyl-CoA; Fumarate; Methanol; Butanoyl-CoA; Acetoacetate; Acetone; Succinate semialdehyde; Butanoic acid; Acetoacetyl-CoA; 4-Aminobutanoate; (S)-3-Hydroxy-3-methylglutaryl-CoA; (R)-Malate; Diacetyl; (R)-Acetoin; Crotonoyl-CoA; 4-Hydroxybutanoic acid; (R)-3-Hydroxybutanoate; (S)-3-Hydroxybutanoyl-CoA; Maleic acid; Butanal; (S)-Acetoin; Propan-2-ol; Vinylacetyl-CoA; Glutaconyl-1-CoA; Butanoylphosphate; 2-Hydroxyglutarate; (R,R)-Butane-2,3-diol; (S,S)-Butane-2,3-diol; 2-Hydroxyglutaryl-CoA; (R)-3-Hydroxybutanoyl-CoA; (R)-3-((R)-3-Hydroxybutanoyloxy)butanoate; (S)-2-Acetolactate; 1-Butanol; Poly-beta-hydroxybutyrate; 3-Butynoate; 3-Butyn-1-al; 3-Butyn-1-ol; 4-Hydroxybutyryl-CoA; Methyl acetate; meso-2,3-Butanediol; Propane; Butane

Modules complete in this genome:
GABA (gamma-Aminobutyrate) shunt (M00027)

Related pathways:
Glycolysis / Gluconeogenesis; Citrate cycle (TCA cycle); Alanine, aspartate and glutamate metabolism; Arginine and proline metabolism; Pyruvate metabolism; Vitamin B6 metabolism
